MapMan bin: Protein homeostasis > ubiquitin-proteasome system > 26S proteasome > 19S regulatory particle > ATPase components > regulatory component RPT4
Species: Secale cereale
Database: MapMan bin assignment (PLAZA 5.0)
Identifier: 19.2.5.2.1.4
Parent bin: Protein homeostasis > ubiquitin-proteasome system > 26S proteasome > 19S regulatory particle > ATPase components

Genes assigned to this bin (7):
GWHGASIY031531, GWHGASIY036287, GWHGASIY036343, GWHGASIY040188, GWHGASIY040191, GWHGASIY040195, GWHGASIY043270
